Lelliottia_amnigena_S10_bc10_testmultiplegenomes (TheMEMOLab/SalmonMicrobialGenomeAtlas_SMGA): Glyoxylate and dicarboxylate metabolism
Organism: Lelliottia amnigena
10 reactions and 27 genes.
The model file names no subsystems; reactions are grouped by the subsystem or pathway that their identifiers have in BiGG, VMH, KEGG or MetaCyc, so a group may be only a fragment of its pathway.

- 2 H2O + O2 -> 2 Hydrogen peroxide in the cytosol. hydrogen peroxide hydrogen peroxide oxidoreductase (EC 1.11.1.21, 1.11.1.6), encoded by (Lelliottia_amnigena_S10_bc10__testmultiplegenomes.RAST.CDS.2689 or Lelliottia_amnigena_S10_bc10__testmultiplegenomes.RAST.CDS.2688) or Lelliottia_amnigena_S10_bc10__testmultiplegenomes.RAST.CDS.4852.
- 4 Hydroxy 2 oxoglutarate <-> Pyruvate + Glyoxylate in the cytosol. 4 hydroxy 2 oxoglutarate glyoxylate lyase pyruvate forming (EC 4.1.3.16, 4.1.3.42), encoded by Lelliottia_amnigena_S10_bc10__testmultiplegenomes.RAST.CDS.568 and Lelliottia_amnigena_S10_bc10__testmultiplegenomes.RAST.CDS.568.
- H+ + NADH + Glyoxylate -> NAD+ + Glycolate in the cytosol. Glycolate NAD plus oxidoreductase (EC 1.1.1.26, 1.1.1.29, 1.1.99.14), encoded by Lelliottia_amnigena_S10_bc10__testmultiplegenomes.RAST.CDS.4645 or Lelliottia_amnigena_S10_bc10__testmultiplegenomes.RAST.CDS.4644.
- Isocitrate -> Succinate + Glyoxylate in the cytosol. isocitrate glyoxylate lyase succinate forming (EC 4.1.3.1), encoded by Lelliottia_amnigena_S10_bc10__testmultiplegenomes.RAST.CDS.3123 or Lelliottia_amnigena_S10_bc10__testmultiplegenomes.RAST.CDS.3122.
- H2O + 10-Formyltetrahydrofolate -> H+ + Formate + 5,6,7,8-Tetrahydrofolate in the cytosol. 10 Formyltetrahydrofolate amidohydrolase (EC 3.5.1.10), encoded by Lelliottia_amnigena_S10_bc10__testmultiplegenomes.RAST.CDS.416.
- NAD+ + Formate -> CO2 + NADH in the cytosol. Formate NAD plus oxidoreductase (EC 1.17.1.9, 1.2.1.2), encoded by (Lelliottia_amnigena_S10_bc10__testmultiplegenomes.RAST.CDS.4928 or Lelliottia_amnigena_S10_bc10__testmultiplegenomes.RAST.CDS.78) or Lelliottia_amnigena_S10_bc10__testmultiplegenomes.RAST.CDS.2757 or (Lelliottia_amnigena_S10_bc10__testmultiplegenomes.RAST.CDS.80 or Lelliottia_amnigena_S10_bc10__testmultiplegenomes.RAST.CDS.82 or Lelliottia_amnigena_S10_bc10__testmultiplegenomes.RAST.CDS.81) or Lelliottia_amnigena_S10_bc10__testmultiplegenomes.RAST.CDS.460 or (Lelliottia_amnigena_S10_bc10__testmultiplegenomes.RAST.CDS.4926 or Lelliottia_amnigena_S10_bc10__testmultiplegenomes.RAST.CDS.2755 or Lelliottia_amnigena_S10_bc10__testmultiplegenomes.RAST.CDS.2754) or (Lelliottia_amnigena_S10_bc10__testmultiplegenomes.RAST.CDS.79 or Lelliottia_amnigena_S10_bc10__testmultiplegenomes.RAST.CDS.4927) or Lelliottia_amnigena_S10_bc10__testmultiplegenomes.RAST.CDS.2756.
- H2O + NAD+ + Glycolaldehyde -> 2 H+ + NADH + Glycolate in the cytosol. glycolaldehyde NAD plus oxidoreductase (EC 1.2.1.21), encoded by Lelliottia_amnigena_S10_bc10__testmultiplegenomes.RAST.CDS.5337 or Lelliottia_amnigena_S10_bc10__testmultiplegenomes.RAST.CDS.5336 or Lelliottia_amnigena_S10_bc10__testmultiplegenomes.RAST.CDS.5335.
- H2O + 2-Phosphoglycolate -> Phosphate + Glycolate in the cytosol. 2 Phosphoglycolate phosphohydrolase (EC 3.1.3.18), encoded by Lelliottia_amnigena_S10_bc10__testmultiplegenomes.RAST.CDS.2386.
- NAD+ + glyc_R <-> H+ + NADH + 2-Hydroxy-3-oxopropanoate in the cytosol. Glycerate NAD plus oxidoreductase (EC 1.1.1.60), encoded by Lelliottia_amnigena_S10_bc10__testmultiplegenomes.RAST.CDS.2129.
- NADP+ + glyc_R <-> H+ + NADPH + 2-Hydroxy-3-oxopropanoate in the cytosol. Glycerate NADP plus oxidoreductase (EC 1.1.1.60), encoded by Lelliottia_amnigena_S10_bc10__testmultiplegenomes.RAST.CDS.2129.